# Galactose metabolism - Mycolicibacterium parafortuitum
KEGG pathway mpat00052
Organism: Mycolicibacterium parafortuitum (Prokaryotes > Bacteria > Actinomycetota > Mycolicibacterium)
Derived from the reference map by orthology, which does not show that the pathway is active here.
Only part of this genome's gene assignments is listed here.
Class: Metabolism > Carbohydrate metabolism

[Galactose degradation, Leloir pathway, galactose => alpha-D-glucose-1P (module M00632, complete in this genome)]
(1) D-Galactose => alpha-D-Galactose. Reaction R10619.
(2) alpha-D-Galactose => alpha-D-Galactose 1-phosphate. ATP + alpha-D-Galactose <=> ADP + alpha-D-Galactose 1-phosphate (R01092, EC 2.7.1.6). Catalysed by galactokinase: galK (MPNTM1_05262).
(3) alpha-D-Galactose 1-phosphate + UDP-glucose <=> UDP-alpha-D-galactose + D-Glucose 1-phosphate. UDP-glucose + alpha-D-Galactose 1-phosphate <=> D-Glucose 1-phosphate + UDP-alpha-D-galactose (R00955, EC 2.7.7.12). Catalysed by UDPglucose--hexose-1-phosphate uridylyltransferase: galT (MPNTM1_05263).
(4) UDP-alpha-D-galactose <=> UDP-glucose. Reaction R00291.

[Further reactions]
D-Tagatose 6-phosphate <=> D-Tagatose 1,6-bisphosphate. D-Tagatose 6-phosphate + ATP <=> D-Tagatose 1,6-bisphosphate + ADP (R03236, EC 2.7.1.11). Catalysed by ATP-dependent phosphofructokinase / diphosphate-dependent phosphofructokinase: pfkA (MPNTM1_04942).
D-Galactose <=> D-Tagatose (R13545, EC 5.3.1.4). Catalysed by L-arabinose isomerase: araA (MPNTM1_05275).
Lactose => alpha-D-Glucose + D-Galactose. Lactose + H2O <=> alpha-D-Glucose + D-Galactose (R01678, EC 3.2.1.23). Catalysed by beta-galactosidase: lacG (MPNTM1_02246).
Galactan => D-Galactose. Galactan + H2O <=> D-Galactose + Galactan (R01105, EC 3.2.1.23). Catalysed by beta-galactosidase: lacG.
Sucrose => D-Glucose + D-Fructose. Sucrose + H2O <=> D-Fructose + D-Glucose (R00801, EC 3.2.1.20). Catalysed by alpha-glucosidase: malZ (MPNTM1_04488).
D-Glucose 1-phosphate <=> UDP-glucose. UTP + D-Glucose 1-phosphate <=> Diphosphate + UDP-glucose (R00289, EC 2.7.7.9). Catalysed by UTP--glucose-1-phosphate uridylyltransferase: galU (MPNTM1_02433).
D-Glucose 1-phosphate <=> alpha-D-Glucose 6-phosphate (R00959, EC 5.4.2.2). Catalysed by phosphoglucomutase: pgm (MPNTM1_05129).

[Modules complete in this genome]
Galactose degradation, Leloir pathway, galactose => alpha-D-glucose-1P (M00632)
UDP-Gal biosynthesis, Gal => UDP-Gal (M00554)
